Tyrosine-protein kinase Lyn (Tyrosine-protein kinase Fyn, FYN, UniProt A0JNB0)

Organism: Bos taurus
EC: 2.7.10.2

Reactions it takes part in
High affinity immunoglobulin epsilon receptor + Tyrosine-protein kinase Lyn => Tyrosine-protein kinase BTK + Tyrosine-protein kinase Fyn

Regulation
[B-cell antigen receptor complex-associated protein:B-cell receptor:Phosphate] activates (+) Tyrosine-protein kinase Lyn
Tyrosine-protein kinase Lyn activates (+) Tyrosine-protein kinase SYK with Phosphate
Tyrosine-protein kinase Lyn activates (+) B-cell linker protein with Phosphate

Function
Non-receptor tyrosine-protein kinase that plays a role in many biological processes including regulation of cell growth and survival, cell adhesion, integrin-mediated signaling, cytoskeletal remodeling, cell motility, immune response and axon guidance. Inactive FYN is phosphorylated on its C-terminal tail within the catalytic domain. Following activation by PKA, the protein subsequently associates with PTK2/FAK1, allowing PTK2/FAK1 phosphorylation, activation and targeting to focal adhesions. Involved in the regulation of cell adhesion and motility through phosphorylation of CTNNB1 (beta-catenin) and CTNND1 (delta-catenin). Regulates cytoskeletal remodeling by phosphorylating several proteins including the actin regulator WAS and the microtubule-associated proteins MAP2 and MAPT. Promotes cell survival by phosphorylating AGAP2/PIKE-A and preventing its apoptotic cleavage. Participates in signal transduction pathways that regulate the integrity of the glomerular slit diaphragm (an essential part of the glomerular filter of the kidney) by phosphorylating several slit diaphragm components including NPHS1, KIRREL1 and TRPC6. Plays a role in neural processes by phosphorylating DPYSL2, a multifunctional adapter protein within the central nervous system, ARHGAP32, a regulator for Rho family GTPases implicated in various neural functions, and SNCA, a small pre-synaptic protein. Participates in the downstream signaling pathways that lead to T-cell differentiation and proliferation following T-cell receptor (TCR) stimulation. Phosphorylates PTK2B/PYK2 in response to T-cell receptor activation. Also participates in negative feedback regulation of TCR signaling through phosphorylation of PAG1, thereby promoting interaction between PAG1 and CSK and recruitment of CSK to lipid rafts. CSK maintains LCK and FYN in an inactive form. Promotes CD28-induced phosphorylation of VAV1.